# Glycine, serine and threonine metabolism - Streptomyces olivoreticuli
KEGG pathway sov00260
Organism: Streptomyces olivoreticuli (Prokaryotes > Bacteria > Actinomycetota > Streptomyces)
Genes are placed on KEGG's reference pathway by orthology. The organism may not use every step.
Class: Metabolism > Amino acid metabolism

[Threonine biosynthesis, aspartate => homoserine => threonine (module M00018, complete in this genome)]
(1) L-Aspartate => 4-Phospho-L-aspartate. ATP + L-Aspartate <=> ADP + 4-Phospho-L-aspartate (R00480, EC 2.7.2.4). Catalysed by aspartate kinase: QZH56_02250, QZH56_09110, QZH56_16335.
(2) 4-Phospho-L-aspartate => L-Aspartate 4-semialdehyde. L-Aspartate 4-semialdehyde + Orthophosphate + NADP+ <=> 4-Phospho-L-aspartate + NADPH + H+ (R02291, EC 1.2.1.11). Catalysed by aspartate-semialdehyde dehydrogenase: QZH56_09115, QZH56_16330, QZH56_24015.
(3) L-Aspartate 4-semialdehyde <=> L-Homoserine. L-Homoserine + NAD+ <=> L-Aspartate 4-semialdehyde + NADH + H+ (R01773, EC 1.1.1.3). Catalysed by homoserine dehydrogenase: QZH56_09905. Alternatively: L-Homoserine + NADP+ <=> L-Aspartate 4-semialdehyde + NADPH + H+ (R01775, EC 1.1.1.3). Catalysed by homoserine dehydrogenase: QZH56_09905.
(4) L-Homoserine => O-Phospho-L-homoserine. ATP + L-Homoserine <=> ADP + O-Phospho-L-homoserine (R01771, EC 2.7.1.39). Catalysed by homoserine kinase: thrB (QZH56_09895).
(5) O-Phospho-L-homoserine => L-Threonine. O-Phospho-L-homoserine + H2O <=> L-Threonine + Orthophosphate (R01466, EC 4.2.3.1). Catalysed by threonine synthase: thrC (QZH56_09900), thrC (QZH56_13365).

[Ectoine biosynthesis, aspartate => ectoine (module M00033, complete in this genome)]
(1) L-Aspartate => 4-Phospho-L-aspartate. Reaction R00480 (QZH56_02250, QZH56_09110, QZH56_16335), as in step 1 of module M00018.
(2) 4-Phospho-L-aspartate => L-Aspartate 4-semialdehyde. Reaction R02291 (QZH56_09115, QZH56_16330, QZH56_24015), as in step 2 of module M00018.
(3) L-Aspartate 4-semialdehyde => L-2,4-Diaminobutanoate. L-Glutamate + L-Aspartate 4-semialdehyde <=> 2-Oxoglutarate + L-2,4-Diaminobutanoate (R06977, EC 2.6.1.76). Catalysed by diaminobutyrate-2-oxoglutarate transaminase: QZH56_02245, QZH56_07750.
(4) L-2,4-Diaminobutanoate => N(gamma)-Acetyldiaminobutyrate. L-2,4-Diaminobutanoate + Acetyl-CoA <=> N(gamma)-Acetyldiaminobutyrate + CoA (R06978, EC 2.3.1.178). Catalysed by L-2,4-diaminobutyric acid acetyltransferase: ectA (QZH56_27775).
(5) N(gamma)-Acetyldiaminobutyrate => Ectoine. N(gamma)-Acetyldiaminobutyrate <=> H2O + Ectoine (R06979, EC 4.2.1.108). Catalysed by L-ectoine synthase: QZH56_27785.

[Serine biosynthesis, glycerate-3P => serine (module M00020, complete in this genome)]
(1) 3-Phospho-D-glycerate <=> 3-Phosphonooxypyruvate. 3-Phospho-D-glycerate + NAD+ <=> 3-Phosphonooxypyruvate + NADH + H+ (R01513, EC 1.1.1.95). Catalysed by D-3-phosphoglycerate dehydrogenase / 2-oxoglutarate reductase: serA (QZH56_08940), QZH56_21255.
(2) 3-Phosphonooxypyruvate <=> O-Phospho-L-serine. O-Phospho-L-serine + 2-Oxoglutarate <=> 3-Phosphonooxypyruvate + L-Glutamate (R04173, EC 2.6.1.52). Catalysed by phosphoserine aminotransferase: serC (QZH56_12990).
(3) O-Phospho-L-serine => L-Serine. O-Phospho-L-serine + H2O <=> L-Serine + Orthophosphate (R00582, EC 3.1.3.3). Catalysed by phosphoserine phosphatase: QZH56_17540, serB (QZH56_28050).

[Glycine cleavage system (module M00621, complete in this genome)]
(1) Glycine + Lipoylprotein <=> [Protein]-S8-aminomethyldihydrolipoyllysine + CO2 (R03425, EC 1.4.4.2). Catalysed by glycine cleavage system P protein (glycine dehydrogenase): gcvP (QZH56_31280).
(2) [Protein]-S8-aminomethyldihydrolipoyllysine + Tetrahydrofolate <=> Dihydrolipoylprotein + 5,10-Methylenetetrahydrofolate + Ammonia (R04125, EC 2.1.2.10). Catalysed by glycine cleavage system T protein (aminomethyltransferase): gcvT (QZH56_09095).
(3) Dihydrolipoylprotein => Lipoylprotein. Dihydrolipoylprotein + NAD+ <=> Lipoylprotein + NADH + H+ (R03815, EC 1.8.1.4). Catalysed by dihydrolipoyl dehydrogenase: lpdA (QZH56_26560).
(4) From the substrate of step 2: Glycine + Tetrahydrofolate => Ammonia + 5,10-Methylenetetrahydrofolate. Glycine + Tetrahydrofolate + NAD+ <=> 5,10-Methylenetetrahydrofolate + Ammonia + CO2 + NADH + H+ (R01221, EC 1.4.1.27). Catalysed by glycine cleavage system P protein (glycine dehydrogenase): gcvP; dihydrolipoyl dehydrogenase: lpdA; glycine cleavage system T protein (aminomethyltransferase): gcvT; glycine cleavage system H protein: gcvH (QZH56_09100).

[Cysteine biosynthesis, homocysteine + serine => cysteine (module M00338, complete in this genome)]
(1) L-Serine + L-Homocysteine => L-Cystathionine. L-Serine + L-Homocysteine <=> L-Cystathionine + H2O (R01290, EC 4.2.1.22). Catalysed by cystathionine beta-synthase: QZH56_21990.
(2) L-Cystathionine <=> L-Cysteine. L-Cystathionine + H2O <=> L-Cysteine + Ammonia + 2-Oxobutanoate (R01001, EC 4.4.1.1). Catalysed by cystathionine gamma-lyase: QZH56_17520.

[Further reactions]
* Glycine <=> L-Serine. 5,10-Methylenetetrahydrofolate + Glycine + H2O <=> Tetrahydrofolate + L-Serine (R00945, EC 2.1.2.1). Catalysed by glycine hydroxymethyltransferase: glyA (QZH56_09105), glyA (QZH56_09855).
* L-Serine => Pyruvate. L-Serine <=> Pyruvate + Ammonia (R00220, EC 4.3.1.17, 4.3.1.19). Catalysed by L-serine dehydratase: QZH56_09165; threonine dehydratase: ilvA (QZH56_11675), QZH56_33845.
* Betaine aldehyde => Betaine. Betaine aldehyde + NAD+ + H2O <=> Betaine + NADH + 2 H+ (R02565, EC 1.2.1.8). Catalysed by betaine-aldehyde dehydrogenase: QZH56_08330, QZH56_08375, QZH56_12550.
* Betaine aldehyde => Betaine. Betaine aldehyde + NADP+ + H2O <=> Betaine + NADPH + 2 H+ (R02566, EC 1.2.1.8). Catalysed by betaine-aldehyde dehydrogenase: QZH56_08330, QZH56_08375, QZH56_12550.
* L-2,4-Diaminobutanoate => 1,3-Diaminopropane. L-2,4-Diaminobutanoate <=> 1,3-Diaminopropane + CO2 (R07650, EC 4.1.1.86). Catalysed by L-2,4-diaminobutyrate decarboxylase: QZH56_27345.
* Ectoine => 5-Hydroxyectoine. Ectoine + 2-Oxoglutarate + Oxygen <=> 5-Hydroxyectoine + Succinate + CO2 (R08050, EC 1.14.11.55). Catalysed by ectoine hydroxylase: thpD (QZH56_27790).
* L-Threonine <=> Glycine. L-Threonine <=> Glycine + Acetaldehyde (R00751, EC 4.1.2.48). Catalysed by threonine aldolase: QZH56_02800.
* Sarcosine => Betaine. 2 S-Adenosyl-L-methionine + Sarcosine <=> 2 S-Adenosyl-L-homocysteine + Betaine (R10061, EC 2.1.1.157). Catalysed by sarcosine/dimethylglycine N-methyltransferase: QZH56_13990.
* Aminoacetone => Methylglyoxal. Aminoacetone + H2O + Oxygen <=> Methylglyoxal + Ammonia + Hydrogen peroxide (R02529, EC 1.4.3.4). Catalysed by monoamine oxidase: QZH56_34525.
* Glycine => Guanidinoacetate. L-Arginine + Glycine <=> L-Ornithine + Guanidinoacetate (R00565, EC 2.1.4.1). Catalysed by glycine amidinotransferase: QZH56_01680.
* Glycine <=> L-Allothreonine. L-Allothreonine <=> Glycine + Acetaldehyde (R06171, EC 4.1.2.48). Catalysed by threonine aldolase: QZH56_02800.
* Glycine => N,N-Dimethylglycine. 2 S-Adenosyl-L-methionine + Glycine <=> 2 S-Adenosyl-L-homocysteine + N,N-Dimethylglycine (R10060, EC 2.1.1.156). Catalysed by glycine/sarcosine N-methyltransferase: QZH56_10490.
* L-Threonine => 2-Oxobutanoate. L-Threonine <=> 2-Oxobutanoate + Ammonia (R00996, EC 4.3.1.19). Catalysed by threonine dehydratase: ilvA, QZH56_33845.
* L-Serine => L-Cysteine. L-Serine + Hydrogen sulfide <=> L-Cysteine + H2O (R00891, EC 4.2.1.22). Catalysed by cystathionine beta-synthase: QZH56_21990.
* L-Serine => Phosphatidylserine. CDP-diacylglycerol + L-Serine <=> CMP + Phosphatidylserine (R01800, EC 2.7.8.8). Catalysed by CDP-diacylglycerol---serine O-phosphatidyltransferase: pssA (QZH56_05570).
* L-Serine => L-Tryptophan. L-Serine + Indoleglycerol phosphate <=> L-Tryptophan + D-Glyceraldehyde 3-phosphate + H2O (R02722, EC 4.2.1.20). Catalysed by tryptophan synthase alpha chain: trpA (QZH56_27235); tryptophan synthase beta chain: trpB (QZH56_27230).
* D-Glycerate => 2-Phospho-D-glycerate. D-Glycerate + ATP <=> 2-Phospho-D-glycerate + ADP (R08572, EC 2.7.1.165). Catalysed by glycerate 2-kinase: QZH56_05575.
* 2-Phospho-D-glycerate <=> 3-Phospho-D-glycerate (R01518, EC 5.4.2.11). Catalysed by 2,3-bisphosphoglycerate-dependent phosphoglycerate mutase: QZH56_13665.

[Modules complete in this genome]
* Serine biosynthesis, glycerate-3P => serine (M00020)
* Ectoine biosynthesis, aspartate => ectoine (M00033)
* Cysteine biosynthesis, homocysteine + serine => cysteine (M00338)
* Threonine biosynthesis, aspartate => homoserine => threonine (M00018)
* Glycine cleavage system (M00621)
